# Pentose phosphate pathway - Tessaracoccus sp. T2.5-30
KEGG pathway tez00030
Organism: Tessaracoccus sp. T2.5-30 (Prokaryotes > Bacteria > Actinomycetota > Tessaracoccus)
Derived from the reference map by orthology, which does not show that the pathway is active here.
Class: Metabolism > Carbohydrate metabolism

Pentose phosphate pathway (Pentose phosphate cycle) (module M00004, complete in this genome)
Step 1: beta-D-Glucose 6-phosphate => D-Glucono-1,5-lactone 6-phosphate. beta-D-Glucose 6-phosphate + NADP+ <=> D-Glucono-1,5-lactone 6-phosphate + NADPH + H+ (R02736, EC 1.1.1.363, 1.1.1.49). Catalysed by glucose-6-phosphate 1-dehydrogenase: BKM78_13220. Alternatively: beta-D-Glucose 6-phosphate + NAD+ <=> D-Glucono-1,5-lactone 6-phosphate + NADH + H+ (R10907, EC 1.1.1.363, 1.1.1.388). Catalysed by glucose-6-phosphate 1-dehydrogenase: BKM78_13220; NAD+ dependent glucose-6-phosphate dehydrogenase: BKM78_12175.
Step 2: D-Glucono-1,5-lactone 6-phosphate => 6-Phospho-D-gluconate. D-Glucono-1,5-lactone 6-phosphate + H2O <=> 6-Phospho-D-gluconate (R02035, EC 3.1.1.31). Catalysed by 6-phosphogluconolactonase: BKM78_13210; 6-phosphogluconolactonase: BKM78_06110.
Step 3: 6-Phospho-D-gluconate => D-Ribulose 5-phosphate. 6-Phospho-D-gluconate + NADP+ <=> D-Ribulose 5-phosphate + CO2 + NADPH + H+ (R01528, EC 1.1.1.44). Catalysed by 6-phosphogluconate dehydrogenase: BKM78_03490, BKM78_07990. Alternatively: 6-Phospho-D-gluconate + NAD+ <=> D-Ribulose 5-phosphate + CO2 + NADH + H+ (R10221, EC 1.1.1.343). Catalysed by 6-phosphogluconate dehydrogenase: BKM78_03490, BKM78_07990.
Step 4: D-Ribulose 5-phosphate <=> D-Xylulose 5-phosphate (R01529, EC 5.1.3.1). Catalysed by ribulose-phosphate 3-epimerase: BKM78_00825.
Step 5: From the product of step 3: D-Ribulose 5-phosphate <=> D-Ribose 5-phosphate. D-Ribose 5-phosphate <=> D-Ribulose 5-phosphate (R01056, EC 5.3.1.6). Catalysed by ribose 5-phosphate isomerase B: BKM78_03445, BKM78_11125.
Step 6: D-Ribose 5-phosphate + D-Xylulose 5-phosphate <=> Sedoheptulose 7-phosphate + D-Glyceraldehyde 3-phosphate. Sedoheptulose 7-phosphate + D-Glyceraldehyde 3-phosphate <=> D-Ribose 5-phosphate + D-Xylulose 5-phosphate (R01641, EC 2.2.1.1). Catalysed by transketolase: BKM78_04480, BKM78_06855, BKM78_06860, BKM78_11115, BKM78_11120.
Step 7: Sedoheptulose 7-phosphate + D-Glyceraldehyde 3-phosphate <=> D-Erythrose 4-phosphate + D-Fructose 6-phosphate (R08575, EC 2.2.1.2). Catalysed by transaldolase: BKM78_07635, BKM78_09385.
Step 8: D-Erythrose 4-phosphate + D-Xylulose 5-phosphate <=> D-Fructose 6-phosphate + D-Glyceraldehyde 3-phosphate. D-Fructose 6-phosphate + D-Glyceraldehyde 3-phosphate <=> D-Erythrose 4-phosphate + D-Xylulose 5-phosphate (R01067, EC 2.2.1.1). Catalysed by transketolase: BKM78_04480, BKM78_06855, BKM78_06860, BKM78_11115, BKM78_11120.
Step 9: D-Fructose 6-phosphate <=> alpha-D-Glucose 6-phosphate. alpha-D-Glucose 6-phosphate <=> D-Fructose 6-phosphate (R13199, EC 5.3.1.9). Catalysed by glucose-6-phosphate isomerase: BKM78_10220.
Step 10: alpha-D-Glucose 6-phosphate <=> beta-D-Glucose 6-phosphate (R02739, EC 5.3.1.9). Catalysed by glucose-6-phosphate isomerase: BKM78_10220.

Formaldehyde assimilation, ribulose monophosphate pathway (module M00345, partly present)
Step 1: D-Ribulose 5-phosphate + Formaldehyde <=> D-arabino-Hex-3-ulose 6-phosphate. Reaction R05338. No gene is listed for this step.
Step 2: D-arabino-Hex-3-ulose 6-phosphate <=> D-Fructose 6-phosphate. Reaction R05339. No gene is listed for this step.
Step 3: D-Fructose 6-phosphate => D-Fructose 1,6-bisphosphate. ATP + D-Fructose 6-phosphate <=> ADP + D-Fructose 1,6-bisphosphate (R00756, EC 2.7.1.11). Catalysed by 6-phosphofructokinase 1: BKM78_14790; ATP-dependent phosphofructokinase / diphosphate-dependent phosphofructokinase: BKM78_10280.
Step 4: D-Fructose 1,6-bisphosphate <=> D-Glyceraldehyde 3-phosphate. D-Fructose 1,6-bisphosphate <=> Glycerone phosphate + D-Glyceraldehyde 3-phosphate (R01068, EC 4.1.2.13). Catalysed by fructose-bisphosphate aldolase, class I: BKM78_03065; fructose-bisphosphate aldolase, class II: BKM78_05620.

Further reactions
* D-Ribose 5-phosphate <=> 5-Phospho-alpha-D-ribose 1-diphosphate. ATP + D-Ribose 5-phosphate <=> AMP + 5-Phospho-alpha-D-ribose 1-diphosphate (R01049, EC 2.7.6.1). Catalysed by ribose-phosphate pyrophosphokinase: BKM78_04845, BKM78_08655.
* D-Fructose 6-phosphate <=> D-Fructose 1,6-bisphosphate. Diphosphate + D-Fructose 6-phosphate <=> Orthophosphate + D-Fructose 1,6-bisphosphate (R00764, EC 2.7.1.90). Catalysed by diphosphate-dependent phosphofructokinase: BKM78_00450; ATP-dependent phosphofructokinase / diphosphate-dependent phosphofructokinase: BKM78_10280.
* D-Fructose 1,6-bisphosphate => D-Fructose 6-phosphate. D-Fructose 1,6-bisphosphate + H2O <=> D-Fructose 6-phosphate + Orthophosphate (R00762, EC 3.1.3.11). Catalysed by fructose-1,6-bisphosphatase I: BKM78_07930.
* alpha-D-Glucose 6-phosphate <=> beta-D-Fructose 6-phosphate (R02740, EC 5.3.1.9). Catalysed by glucose-6-phosphate isomerase: BKM78_10220.
* D-Gluconic acid => 6-Phospho-D-gluconate. ATP + D-Gluconic acid <=> ADP + 6-Phospho-D-gluconate (R01737, EC 2.7.1.12). Catalysed by gluconokinase: BKM78_09510.
* D-Ribose <=> D-Ribose 5-phosphate. ATP + D-Ribose <=> ADP + D-Ribose 5-phosphate (R01051, EC 2.7.1.15). Catalysed by ribokinase: BKM78_06870.
* alpha-D-Ribose 1-phosphate <=> D-Ribose 5-phosphate (R01057, EC 5.4.2.2). Catalysed by phosphoglucomutase: BKM78_01280.
* 2-Deoxy-D-ribose 5-phosphate <=> D-Glyceraldehyde 3-phosphate. 2-Deoxy-D-ribose 5-phosphate <=> D-Glyceraldehyde 3-phosphate + Acetaldehyde (R01066, EC 4.1.2.4). Catalysed by deoxyribose-phosphate aldolase: BKM78_06175.
* Deoxyribose <=> 2-Deoxy-D-ribose 5-phosphate. 2-Deoxy-D-ribose 5-phosphate + ADP <=> Deoxyribose + ATP (R02750, EC 2.7.1.15). Catalysed by ribokinase: BKM78_06870.

Modules complete in this genome
* Pentose phosphate pathway (Pentose phosphate cycle) (M00004)
* PRPP biosynthesis, ribose-5P => PRPP (M00005)
* Pentose phosphate pathway, oxidative phase, glucose-6P => ribulose-5P (M00006)
* Pentose phosphate pathway, non-oxidative phase, fructose-6P => ribose-5P (M00007)
